One subsystem of EMBL GEMs Cephaloticoccus capnophilus CV41, a genome-scale metabolic model of Cephaloticoccus capnophilus CV41: 3 reactions and 2 genes.
The model file names no subsystems; reactions are grouped by the subsystem or pathway that their identifiers have in BiGG, VMH, KEGG or MetaCyc, so a group may be only a fragment of its pathway.

1. 2C-methyl-D-erythritol 2,4 cyclodiphosphate dehydratase
   2-C-methyl-D-erythritol 2,4-cyclodiphosphate + NADPH => 1-hydroxy-2-methyl-2-(E)-butenyl 4-diphosphate + H2O + NADP+  (cytosol)
   Genes: WP_082782647.1

2. 1-hydroxy-2-methyl-2-(E)-butenyl 4-diphosphate reductase (dmpp), EC 1.17.1.2
   H+ + 1-hydroxy-2-methyl-2-(E)-butenyl 4-diphosphate + NADPH => Dimethylallyl diphosphate + H2O + NADP+  (cytosol)
   Genes: WP_068712577.1

3. 1-hydroxy-2-methyl-2-(E)-butenyl 4-diphosphate reductase (ipdp), EC 1.17.1.2
   H+ + 1-hydroxy-2-methyl-2-(E)-butenyl 4-diphosphate + NADPH => H2O + Isopentenyl diphosphate + NADP+  (cytosol)
   Genes: WP_068712577.1

Genes: WP_068712577.1, WP_082782647.1

Subsystem: Terpenoid backbone biosynthesis